Organism: Prasinoderma coloniale
Source: MapMan bin assignment (PLAZA 5.0)

Genes assigned to this bin (1):
- PRCOL_00001299

MapMan bin: RNA biosynthesis > DNA-dependent RNA polymerase (Pol) complexes > Pol I-V shared regulatory components > subunit 4
Identifier: 15.1.6.2
Parent bin: RNA biosynthesis > DNA-dependent RNA polymerase (Pol) complexes > Pol I-V shared regulatory components
